Organism: Salibacter halophilus. Proteins placed by automatic annotation (unreviewed entries).

Sub-pathway: IMP from 5-formamido-1-(5-phospho-D-ribosyl)imidazole-4-carboxamide
Step 1 of 1: IMP cyclohydrolase (EC 3.5.4.10); phosphoribosylaminoimidazolecarboxamide formyltransferase (EC 2.1.2.3). Genes: purH (F3059_09705, A0A6N6M639)
  IMP + H2O = 5-formamido-1-(5-phospho-D-ribosyl)imidazole-4-carboxamide [RHEA:18445]
  (6R)-10-formyltetrahydrofolate + 5-amino-1-(5-phospho-beta-D-ribosyl)imidazole-4-carboxamide = 5-formamido-1-(5-phospho-D-ribosyl)imidazole-4-carboxamide + (6S)-5,6,7,8-tetrahydrofolate [RHEA:22192]

Sub-pathway: N(1)-(5-phospho-D-ribosyl)glycinamide from 5-phospho-alpha-D-ribose 1-diphosphate
Step 2 of 2: phosphoribosylamine--glycine ligase (EC 6.3.4.13). Genes: purD (F3059_11170, A0A6N6M4X6)
  5-phospho-beta-D-ribosylamine + glycine + ATP = N(1)-(5-phospho-beta-D-ribosyl)glycinamide + ADP + phosphate + H(+) [RHEA:17453]

Sub-pathway: N(2)-formyl-N(1)-(5-phospho-D-ribosyl)glycinamide from N(1)-(5-phospho-D-ribosyl)glycinamide (10-formyl THF route)
Step 1 of 1: phosphoribosylglycinamide formyltransferase 1 (EC 2.1.2.2). Genes: purN (F3059_08805, A0A6N6M783)
  N(1)-(5-phospho-beta-D-ribosyl)glycinamide + (6R)-10-formyltetrahydrofolate = N(2)-formyl-N(1)-(5-phospho-beta-D-ribosyl)glycinamide + (6S)-5,6,7,8-tetrahydrofolate + H(+) [RHEA:15053]

Sub-pathway: 5-amino-1-(5-phospho-D-ribosyl)imidazole from N(2)-formyl-N(1)-(5-phospho-D-ribosyl)glycinamide
Step 1 of 2: phosphoribosylformylglycinamidine synthase (EC 6.3.5.3). Genes: purS (F3059_09790, A0A6N6M2D8), purL (F3059_12640, A0A6N6M525)
  N(2)-formyl-N(1)-(5-phospho-beta-D-ribosyl)glycinamide + L-glutamine + ATP + H2O = 2-formamido-N(1)-(5-O-phospho-beta-D-ribosyl)acetamidine + L-glutamate + ADP + phosphate + H(+) [RHEA:17129]
Step 1 of 2: phosphoribosylformylglycinamidine synthase (EC 6.3.5.3); glutaminase (EC 3.5.1.2). Genes: purQ (F3059_11200, A0A6N6M7Z1)
  N(2)-formyl-N(1)-(5-phospho-beta-D-ribosyl)glycinamide + L-glutamine + ATP + H2O = 2-formamido-N(1)-(5-O-phospho-beta-D-ribosyl)acetamidine + L-glutamate + ADP + phosphate + H(+) [RHEA:17129]
  L-glutamine + H2O = L-glutamate + NH4(+) [RHEA:15889]
Step 2 of 2: phosphoribosylformylglycinamidine cyclo-ligase (EC 6.3.3.1). Genes: F3059_12195 (A0A6N6M224)
  2-formamido-N(1)-(5-O-phospho-beta-D-ribosyl)acetamidine + ATP = 5-amino-1-(5-phospho-beta-D-ribosyl)imidazole + ADP + phosphate + H(+) [RHEA:23032]

Sub-pathway: 5-amino-1-(5-phospho-D-ribosyl)imidazole-4-carboxylate from 5-amino-1-(5-phospho-D-ribosyl)imidazole (N5-CAIR route)
Step 1 of 2: 5-(carboxyamino)imidazole ribonucleotide synthase (EC 6.3.4.18). Genes: purK (F3059_12555, A0A6N6M1C1)
  5-amino-1-(5-phospho-beta-D-ribosyl)imidazole + hydrogencarbonate + ATP = 5-carboxyamino-1-(5-phospho-D-ribosyl)imidazole + ADP + phosphate + 2 H(+) [RHEA:19317]
Step 2 of 2: 5-(carboxyamino)imidazole ribonucleotide mutase (EC 5.4.99.18). Genes: purE (F3059_12550, A0A6N6M3X1)
  5-carboxyamino-1-(5-phospho-D-ribosyl)imidazole + H(+) = 5-amino-1-(5-phospho-D-ribosyl)imidazole-4-carboxylate [RHEA:13193]

Sub-pathway: 5-amino-1-(5-phospho-D-ribosyl)imidazole-4-carboxamide from 5-amino-1-(5-phospho-D-ribosyl)imidazole-4-carboxylate
Step 1 of 2: phosphoribosylaminoimidazolesuccinocarboxamide synthase (EC 6.3.2.6). Genes: purC (F3059_01055, A0A6N6M7N0)
  5-amino-1-(5-phospho-D-ribosyl)imidazole-4-carboxylate + L-aspartate + ATP = (2S)-2-[5-amino-1-(5-phospho-beta-D-ribosyl)imidazole-4-carboxamido]succinate + ADP + phosphate + 2 H(+) [RHEA:22628]
Step 2 of 2: adenylosuccinate lyase (EC 4.3.2.2). Genes: purB (F3059_01380, A0A6N6MAE6)
  (2S)-2-[5-amino-1-(5-phospho-beta-D-ribosyl)imidazole-4-carboxamido]succinate = 5-amino-1-(5-phospho-beta-D-ribosyl)imidazole-4-carboxamide + fumarate [RHEA:23920]
  N(6)-(1,2-dicarboxyethyl)-AMP = fumarate + AMP [RHEA:16853]

Pathway: IMP biosynthesis via de novo pathway (purine metabolism) in Salibacter halophilus.
